Homologous recombination - Caproicibacter fermentans
KEGG pathway cfem03440
Organism: Caproicibacter fermentans (Prokaryotes > Bacteria > Clostridia > Caproicibacter)
The steps and any description are KEGG's general ones. This genome's genes are matched to them by orthology.
Class: Genetic Information Processing > Replication and repair

## Genes
recJ (HCR03_00930): single-stranded-DNA-specific exonuclease RecJ [K07462; EC 3.1.-.-]
HCR03_19130: single-stranded DNA-binding protein [K03111]
recF (HCR03_12095): DNA replication/repair protein RecF [K03629]
recO (HCR03_05075): DNA repair protein RecO [K03584]
recR (HCR03_06375): recombination protein RecR [K06187]
recA (HCR03_10620): recombinase RecA [K03553]
recA (HCR03_15070): recombinase RecA [K03553]
polA (HCR03_13035): DNA polymerase I [K02335; EC 2.7.7.7]
ruvA (HCR03_17390): Holliday junction branch migration protein RuvA [K03550]
ruvB (HCR03_17395): Holliday junction branch migration DNA helicase RuvB [K03551; EC 5.6.2.4]
ruvC (HCR03_17385): crossover junction endodeoxyribonuclease RuvC [K01159; EC 3.1.21.10]
recG (HCR03_06545): ATP-dependent DNA helicase RecG [K03655; EC 5.6.2.4]
HCR03_02940: ATP-dependent RecD-like DNA helicase [K03581; EC 3.1.11.5]
HCR03_05475: DNA polymerase III subunit alpha [K02337; EC 2.7.7.7]
HCR03_02235: PolC-type DNA polymerase III [K03763; EC 2.7.7.7]
dnaN (HCR03_12105): DNA polymerase III subunit beta [K02338; EC 2.7.7.7]
holA (HCR03_03870): DNA polymerase III subunit delta [K02340; EC 2.7.7.7]
priA (HCR03_03410): primosomal protein N' [K04066; EC 5.6.2.4]
